Pinene, camphor and geraniol degradation - Aquisphaera giovannonii
KEGG pathway agv00907
Organism: Aquisphaera giovannonii (Prokaryotes > Bacteria > Planctomycetota > Aquisphaera)
Projected from a reference pathway through KEGG orthologs, so not all of it need apply to this organism.
Class: Metabolism > Metabolism of terpenoids and polyketides

Reactions:
* Geraniol => Geranial. Geraniol + NADP+ <=> Geranial + NADPH + H+ (R03581, EC 1.1.1.183). Catalysed by alcohol/geraniol dehydrogenase (NADP+): ahr (OJF2_07190).
* Nerol => cis-Citral. Nerol + NADP+ <=> cis-Citral + NADPH + H+ (R08083, EC 1.1.1.183). Catalysed by alcohol/geraniol dehydrogenase (NADP+): ahr.
